# Mismatch repair - Ketobacter alkanivorans
KEGG pathway kak03430
Organism: Ketobacter alkanivorans (Prokaryotes > Bacteria > other Gammaproteobacteria > Ketobacter)
Derived from the reference map by orthology, which does not show that the pathway is active here.
Class: Genetic Information Processing > Replication and repair

[Genes]
mutS (Kalk_04315): DNA mismatch repair protein MutS [K03555]
Kalk_14920: DNA mismatch repair endonuclease MutL [K03572]
Kalk_12520: DNA helicase II [K03657; EC 5.6.2.4]
Kalk_14420: hypothetical protein [K03657; EC 5.6.2.4]
Kalk_05405: exodeoxyribonuclease VII large subunit [K03601; EC 3.1.11.6]
Kalk_15315: exodeoxyribonuclease VII small subunit [K03602; EC 3.1.11.6]
recJ (Kalk_05085): single-stranded-DNA-specific exonuclease RecJ [K07462; EC 3.1.-.-]
Kalk_06190: single-stranded DNA-binding protein [K03111]
Kalk_04515: DNA polymerase III subunit alpha [K02337; EC 2.7.7.7]
Kalk_11795: DNA polymerase III subunit beta [K02338; EC 2.7.7.7]
Kalk_20445: hypothetical protein [K02343; EC 2.7.7.7]
Kalk_06750: DNA polymerase III subunit delta [K02340; EC 2.7.7.7]
holB (Kalk_20340): DNA polymerase III subunit delta' [K02341; EC 2.7.7.7]
Kalk_01395: DNA polymerase III subunit epsilon [K02342; EC 2.7.7.7]
Kalk_10550: hypothetical protein [K02342; EC 2.7.7.7]
Kalk_05550: hypothetical protein [K02339; EC 2.7.7.7]
Kalk_19090: DNA ligase (NAD(+)) LigA [K01972; EC 6.5.1.2]
